Tuft1
Organism: Mus musculus (translated from human by orthology)
Evidence: text mining, prediction, high-throughput screens or automatic expansion of pathway diagrams; not curated as such by hand
Identifier: O08970
Protein name: Tuftelin

Text-mined or predicted regulation:
1. Transcription factors without a cited paper, each regulates transcription of Tuft1: Batf [ENCODE-distal]; Cebpa, Ctcf, Esr1, Ets1, Fos, Foxa1, Gata2, Gata3, Hnf4a, Spi1, Stat1, Tfap2c [PAZAR, DoRothEA confidence D]; Ep300 [ENCODE-distal, ENCODE-proximal]; Hif1a [RegNetwork, TRED, DoRothEA confidence D]; Jund [ENCODE-proximal]; Nr5a2 [ReMap, DoRothEA confidence D]